Organism: Streptomyces piniterrae. Proteins placed by automatic annotation (unreviewed entries).

Other members. Genes: FCH28_37220 (A0A4U0MLY6)

Pathway: protein glycosylation (protein modification) in Streptomyces piniterrae.
